Organism: Streptomyces xanthii. Proteins placed by automatic annotation (unreviewed entries).

Sub-pathway: D-ribose 5-phosphate from beta-D-ribopyranose
Step 1 of 2: D-ribose pyranase (EC 5.4.99.62). Genes: rbsD (IAG42_22920, A0A7H1BBP0)
  beta-D-ribopyranose = beta-D-ribofuranose [RHEA:25432]
Step 2 of 2: ribokinase (EC 2.7.1.15). Genes: rbsK (IAG42_22925, A0A7H1BBP1)
  D-ribose + ATP = D-ribose 5-phosphate + ADP + H(+) [RHEA:13697]

Pathway: D-ribose degradation (carbohydrate metabolism) in Streptomyces xanthii.
